Organism: Daucus carota
Source: MapMan bin assignment (PLAZA 5.0)

CDK families (25):
DCAR_009069 DCAR_027357 DCAR_023957 DCAR_030766 DCAR_020988 DCAR_030563 DCAR_006483 DCAR_025393 DCAR_009858 DCAR_026033 DCAR_014454 DCAR_011379 DCAR_026477 DCAR_003517 DCAR_014220 DCAR_026476 DCAR_022245 DCAR_002442 DCAR_029744 DCAR_017620 DCAR_016361 DCAR_014217 DCAR_011070 DCAR_030767 DCAR_001385

Subgroup 2 (4):
DCAR_016445, DCAR_007453, DCAR_017892, DCAR_003059

Subgroup 3 (6):
DCAR_007234, DCAR_011814, DCAR_026727, DCAR_014008, DCAR_023268, DCAR_020436

Subgroup 4 (10):
DCAR_012319, DCAR_008593, DCAR_007939, DCAR_002923, DCAR_002035, DCAR_016008, DCAR_018256, DCAR_006664, DCAR_005732, DCAR_003993

Subgroup 5 (3):
DCAR_014306, DCAR_015492, DCAR_015493

Subgroup 6 (10):
DCAR_027515, DCAR_023948, DCAR_018855, DCAR_017309, DCAR_008627, DCAR_017519, DCAR_022458, DCAR_015566, DCAR_018842, DCAR_025210

Subgroup 7 (8):
DCAR_027653, DCAR_027658, DCAR_004242, DCAR_027654, DCAR_024950, DCAR_027652, DCAR_028236, DCAR_008185

Subgroup 8 (1):
DCAR_026716

CK-II heterodimer (9):
DCAR_005590, DCAR_010840, DCAR_014650, DCAR_018069, DCAR_021470, DCAR_025040, DCAR_025042, DCAR_025788, DCAR_029505

MapMan bin: Protein modification > phosphorylation > CMGC protein kinase superfamily
Identifier: 18.4.3
Parent bin: Protein modification > phosphorylation
Child terms with annotated genes: Protein modification > phosphorylation > CMGC protein kinase superfamily > CDK protein kinase families (25); Protein modification > phosphorylation > CMGC protein kinase superfamily > protein kinase (CLK/LAMMER) (4); Protein modification > phosphorylation > CMGC protein kinase superfamily > protein kinase (DYRK) (6); Protein modification > phosphorylation > CMGC protein kinase superfamily > protein kinase (GSK) (10); Protein modification > phosphorylation > CMGC protein kinase superfamily > protein kinase (SRPK) (3); Protein modification > phosphorylation > CMGC protein kinase superfamily > protein kinase (MAPK) (10); Protein modification > phosphorylation > CMGC protein kinase superfamily > protein kinase (RCK) (8); Protein modification > phosphorylation > CMGC protein kinase superfamily > protein kinase (STN) (1); Protein modification > phosphorylation > CMGC protein kinase superfamily > CK-II protein kinase heterodimer (9)
